L-alanine degradation via transaminase pathway in Ephemerocybe angulata

Class: Amino-acid degradation. Proteins placed by automatic annotation (unreviewed entries).

Other members. Genes: D9611_009325 (A0A8H5F3Z0), DFP72DRAFT_1052221 (A0A8H6HC62)
